Organism: Pitta sordida. Proteins placed by automatic annotation (unreviewed entries).

Member: protein xylosyltransferase (EC 2.4.2.26). Genes: Xylt2 (PITSOR_R05623, A0A851FH84), Xylt1 (PITSOR_R09463, A0A851FRX8)
  L-seryl-[protein] + UDP-alpha-D-xylose = 3-O-(beta-D-xylosyl)-L-seryl-[protein] + UDP + H(+) [RHEA:50192]

Pathway: chondroitin sulfate biosynthesis (glycan metabolism) in Pitta sordida.
